Pathway: Pentose and glucuronate interconversions - Sphingobacterium siyangense
KEGG pathway ssiy00040
Organism: Sphingobacterium siyangense (Prokaryotes > Bacteria > Bacteroidota > Sphingobacterium)
Derived from the reference map by orthology, which does not show that the pathway is active here.
Class: Metabolism > Carbohydrate metabolism

## Galacturonate degradation, bacteria, galacturonate => pyruvate + glyceraldehyde-3P (module M00631, complete in this genome)
1. D-Galacturonate <=> D-Tagaturonate (R01983, EC 5.3.1.12). Catalysed by glucuronate isomerase: uxaC (JVX97_03980).
2. D-Tagaturonate => D-Altronate. D-Altronate + NAD+ <=> D-Tagaturonate + NADH + H+ (R02555, EC 1.1.1.58). Catalysed by tagaturonate reductase: JVX97_10525.
3. D-Altronate => 2-Dehydro-3-deoxy-D-gluconate. D-Altronate <=> 2-Dehydro-3-deoxy-D-gluconate + H2O (R01540, EC 4.2.1.7). Catalysed by altronate hydrolase: JVX97_08385.
4. 2-Dehydro-3-deoxy-D-gluconate <=> 2-Dehydro-3-deoxy-6-phospho-D-gluconate. ATP + 2-Dehydro-3-deoxy-D-gluconate <=> ADP + 2-Dehydro-3-deoxy-6-phospho-D-gluconate (R01541, EC 2.7.1.45). Catalysed by 2-dehydro-3-deoxygluconokinase: JVX97_03975.
5. 2-Dehydro-3-deoxy-6-phospho-D-gluconate <=> Pyruvate + D-Glyceraldehyde 3-phosphate. 2-Dehydro-3-deoxy-6-phospho-D-gluconate <=> D-Glyceraldehyde 3-phosphate + Pyruvate (R05605, EC 4.1.2.14). Catalysed by 2-dehydro-3-deoxyphosphogluconate aldolase / (4S)-4-hydroxy-2-oxoglutarate aldolase: JVX97_03970.

## Further reactions
- UDP-glucose <=> UDP-glucuronate. UDP-glucose + H2O + 2 NAD+ <=> UDP-glucuronate + 2 NADH + 2 H+ (R00286, EC 1.1.1.22). Catalysed by UDPglucose 6-dehydrogenase: JVX97_02335, JVX97_04320.
- D-Xylulose <=> D-Xylulose 5-phosphate. ATP + D-Xylulose <=> ADP + D-Xylulose 5-phosphate (R01639, EC 2.7.1.17). Catalysed by xylulokinase: JVX97_08505.
- D-Glucuronate <=> D-Fructuronate (R01482, EC 5.3.1.12). Catalysed by glucuronate isomerase: uxaC.
- D-Mannonate <=> 2-Dehydro-3-deoxy-D-gluconate. D-Mannonate <=> 2-Dehydro-3-deoxy-D-gluconate + H2O (R05606, EC 4.2.1.8). Catalysed by mannonate dehydratase: uxuA (JVX97_23400).
- L-Xylulose <=> L-Lyxose (R01906, EC 5.3.1.-). Catalysed by L-rhamnose isomerase / sugar isomerase: JVX97_05490.
- 2,5-Dioxopentanoate => 2-Oxoglutarate. 2,5-Dioxopentanoate + NADP+ + H2O <=> 2-Oxoglutarate + NADPH + H+ (R00264, EC 1.2.1.26). Catalysed by 2,5-dioxopentanoate dehydrogenase: JVX97_22480.
- D-Xylose <=> D-Xylulose (R01432, EC 5.3.1.5). Catalysed by xylose isomerase: xylA (JVX97_08510).
- 5-Dehydro-4-deoxy-D-glucuronate <=> (4S)-4,6-Dihydroxy-2,5-dioxohexanoate (R04383, EC 5.3.1.17). Catalysed by 4-deoxy-L-threo-5-hexosulose-uronate ketol-isomerase: kduI (JVX97_02960).
- 4-Deoxy-L-threo-hex-4-enopyranuronate <=> 5-Dehydro-4-deoxy-D-glucuronate (R13196, EC 4.2.99.25). Catalysed by unsaturated pyranuronate lyase: JVX97_17855, JVX97_22800.
- 2-Dehydro-3-deoxy-D-gluconate <=> (4S)-4,6-Dihydroxy-2,5-dioxohexanoate. 2-Dehydro-3-deoxy-D-gluconate + NAD+ <=> (4S)-4,6-Dihydroxy-2,5-dioxohexanoate + NADH + H+ (R01542, EC 1.1.1.127). Catalysed by 2-dehydro-3-deoxy-D-gluconate 5-dehydrogenase: JVX97_02970.
- D-Ribulose 5-phosphate <=> D-Xylulose 5-phosphate (R01529, EC 5.1.3.1). Catalysed by ribulose-phosphate 3-epimerase: JVX97_16290.
- D-Ribulose <=> D-Ribulose 5-phosphate. ATP + D-Ribulose <=> ADP + D-Ribulose 5-phosphate (R01526, EC 2.7.1.16). Catalysed by L-ribulokinase: JVX97_05430.
- L-Arabinose <=> L-Ribulose (R01761, EC 5.3.1.4). Catalysed by L-arabinose isomerase: araA (JVX97_05440).
- L-Ribulose <=> L-Ribulose 5-phosphate. ATP + L-Ribulose <=> ADP + L-Ribulose 5-phosphate (R02439, EC 2.7.1.16). Catalysed by L-ribulokinase: JVX97_05430.
- L-Ribulose 5-phosphate <=> D-Xylulose 5-phosphate (R05850, EC 5.1.3.4). Catalysed by L-ribulose-5-phosphate 4-epimerase: JVX97_05435.

## Compounds on the reference map, across all species
Pyruvate; 2-Oxoglutarate; UDP-glucose; D-Glucose 1-phosphate; Glycerone phosphate; Glycerol; UDP-glucuronate; D-Xylose; D-Glucuronate; D-Ribulose 5-phosphate; 2-Dehydro-3-deoxy-D-gluconate; D-Arabinose; D-Xylulose 5-phosphate; L-Arabinose; Glycolaldehyde; D-Ribulose; D-Xylulose; L-Xylulose; D-Galacturonate; Xylitol; 2,5-Dioxopentanoate; Pectate; Ribitol; D-Lyxose; D-Xylonate; L-Ribulose; D-Mannonate; L-Arabitol; D-Tagaturonate; 3-Dehydro-L-gulonate; Pectin; CDP-ribitol; L-Gulonate; D-Altronate; D-Fructuronate; D-Ribitol 5-phosphate; L-Ribulose 5-phosphate; L-Lyxose; D-Arabitol; D-Xylonolactone; Digalacturonate; L-Glyceraldehyde; D-Xylono-1,4-lactone; beta-D-Glucuronoside; L-Xylulose 5-phosphate; 2-Dehydro-3-deoxy-D-xylonate; 5-Dehydro-4-deoxy-D-glucuronate; (4S)-4,6-Dihydroxy-2,5-dioxohexanoate; (4R,5S)-4,5,6-Trihydroxy-2,3-dioxohexanoate; D-Glucuronate 1-phosphate; L-Xylonate; L-Lyxonate; 4-(4-Deoxy-alpha-D-gluc-4-enuronosyl)-D-galacturonate; L-Xylulose 1-phosphate; 3-Dehydro-L-gulonate 6-phosphate; L-Galactonate; 2-Dehydro-3-deoxy-L-galactonate; D-Ribulose 1-phosphate; 4-Deoxy-L-threo-hex-4-enopyranuronate

## Modules complete in this genome
- Galacturonate degradation, bacteria, galacturonate => pyruvate + glyceraldehyde-3P (M00631)

## Related pathways
- Glycolysis / Gluconeogenesis; Citrate cycle (TCA cycle); Pentose phosphate pathway; Galactose metabolism; Ascorbate and aldarate metabolism; Starch and sucrose metabolism; Amino sugar and nucleotide sugar metabolism; Glycerolipid metabolism; Inositol phosphate metabolism; Riboflavin metabolism
